# D-Amino acid metabolism - Pullulanibacillus sp. KACC 23026
KEGG pathway puk00470
Organism: Pullulanibacillus sp. KACC 23026 (Prokaryotes > Bacteria > Bacilli > Pullulanibacillus)
Projected from a reference pathway through KEGG orthologs, so not all of it need apply to this organism.
Class: Metabolism > Metabolism of other amino acids

Reactions
D-Ornithine <=> 5-Amino-2-oxopentanoic acid. D-Ornithine + 2-Oxo acid <=> 5-Amino-2-oxopentanoic acid + D-Amino acid (R02459, EC 2.6.1.21). Catalysed by D-alanine transaminase: dat (PU629_11860).
D-Arginine <=> 5-Guanidino-2-oxopentanoate. D-Arginine + 2-Oxo acid <=> 5-Guanidino-2-oxopentanoate + D-Amino acid (R02924, EC 2.6.1.21). Catalysed by D-alanine transaminase: dat.
L-Alanine <=> D-Alanine (R00401, EC 5.1.1.1). Catalysed by alanine racemase: alr (PU629_20975).
D-Alanine <=> Pyruvate. D-Alanine + 2-Oxoglutarate <=> Pyruvate + D-Glutamate (R01148, EC 2.6.1.21). Catalysed by D-alanine transaminase: dat.
D-Alanine => D-Alanyl-D-alanine. ATP + 2 D-Alanine <=> ADP + Orthophosphate + D-Alanyl-D-alanine (R01150, EC 6.3.2.4). Catalysed by D-alanine-D-alanine ligase: PU629_14660.
D-Alanine <=> Pyruvate. D-Amino acid + Pyruvate <=> 2-Oxo acid + D-Alanine (R01344, EC 2.6.1.21). Catalysed by D-alanine transaminase: dat.
D-Glutamine => D-Glutamate. D-Glutamine + H2O <=> D-Glutamate + Ammonia (R01579, EC 3.5.1.2). Catalysed by phosphoribosylformylglycinamidine synthase subunit PurQ / glutaminase: purQ (PU629_20225).
D-Glutamate => UDP-N-acetylmuramoyl-L-alanyl-D-glutamate. ATP + UDP-N-acetylmuramoyl-L-alanine + D-Glutamate <=> ADP + Orthophosphate + UDP-N-acetylmuramoyl-L-alanyl-D-glutamate (R02783, EC 6.3.2.9). Catalysed by UDP-N-acetylmuramoylalanine--D-glutamate ligase: murD (PU629_16135).
L-Glutamate <=> D-Glutamate (R00260, EC 5.1.1.3). Catalysed by glutamate racemase: murI (PU629_04080), racE (PU629_06175).
D-Phenylalanine <=> Phenylpyruvate. D-Phenylalanine + 2-Oxoglutarate <=> Phenylpyruvate + D-Glutamate (R01582, EC 2.6.1.21). Catalysed by D-alanine transaminase: dat.
LL-2,6-Diaminoheptanedioate <=> meso-2,6-Diaminoheptanedioate (R02735, EC 5.1.1.7). Catalysed by diaminopimelate epimerase: dapF (PU629_05295).
meso-2,6-Diaminoheptanedioate => L-Lysine. meso-2,6-Diaminoheptanedioate <=> L-Lysine + CO2 (R00451, EC 4.1.1.20). Catalysed by diaminopimelate decarboxylase: lysA (PU629_14875).
D-Lysine => 6-Amino-2-oxohexanoate. D-Lysine + 2-Oxo acid <=> 6-Amino-2-oxohexanoate + D-Amino acid (R02851, EC 2.6.1.21). Catalysed by D-alanine transaminase: dat.
